L-histidine biosynthesis in Komagataella phaffii CBS 7435

Class: Amino-acid biosynthesis. Proteins placed by automatic annotation (unreviewed entries).

Sub-pathway: L-histidine from 5-phospho-alpha-D-ribose 1-diphosphate
Step 1 of 9: ATP phosphoribosyltransferase (EC 2.4.2.17). Genes: HIS1 (PP7435_Chr1-1015, F2QLQ3)
  1-(5-phospho-beta-D-ribosyl)-ATP + diphosphate = 5-phospho-alpha-D-ribose 1-diphosphate + ATP [RHEA:18473]
Step 3 of 9: phosphoribosyl-AMP cyclohydrolase (EC 3.5.4.19); phosphoribosyl-ATP diphosphatase (EC 3.6.1.31); histidinol dehydrogenase (EC 1.1.1.23). Genes: HIS4 (PP7435_Chr1-0929, F2QNA9)
  1-(5-phospho-beta-D-ribosyl)-5'-AMP + H2O = 1-(5-phospho-beta-D-ribosyl)-5-[(5-phospho-beta-D-ribosylamino)methylideneamino]imidazole-4-carboxamide [RHEA:20049]
  1-(5-phospho-beta-D-ribosyl)-ATP + H2O = 1-(5-phospho-beta-D-ribosyl)-5'-AMP + diphosphate + H(+) [RHEA:22828]
  L-histidinol + 2 NAD(+) + H2O = L-histidine + 2 NADH + 3 H(+) [RHEA:20641]
Step 4 of 9: 1-(5-phosphoribosyl)-5-[(5-phosphoribosylamino)methylideneamino]imidazole-4-carboxamide isomerase (EC 5.3.1.16). Genes: HIS6 (PP7435_Chr4-0651, F2QZI1)
  1-(5-phospho-beta-D-ribosyl)-5-[(5-phospho-beta-D-ribosylamino)methylideneamino]imidazole-4-carboxamide = 5-[(5-phospho-1-deoxy-D-ribulos-1-ylimino)methylamino]-1-(5-phospho-beta-D-ribosyl)imidazole-4-carboxamide [RHEA:15469]
Step 5 of 9: imidazole glycerol-phosphate synthase (EC 4.3.2.10); glutaminase (EC 3.5.1.2). Genes: HIS7 (PP7435_Chr4-0259, F2QYF6)
  5-[(5-phospho-1-deoxy-D-ribulos-1-ylimino)methylamino]-1-(5-phospho-beta-D-ribosyl)imidazole-4-carboxamide + L-glutamine = D-erythro-1-(imidazol-4-yl)glycerol 3-phosphate + 5-amino-1-(5-phospho-beta-D-ribosyl)imidazole-4-carboxamide + L-glutamate + H(+) [RHEA:24793]
  L-glutamine + H2O = L-glutamate + NH4(+) [RHEA:15889]
Step 6 of 9: imidazoleglycerol-phosphate dehydratase (EC 4.2.1.19). Genes: HIS3 (PP7435_Chr3-0403, F2QVD9)
  D-erythro-1-(imidazol-4-yl)glycerol 3-phosphate = 3-(imidazol-4-yl)-2-oxopropyl phosphate + H2O [RHEA:11040]
Step 8 of 9: histidinol-phosphatase (EC 3.1.3.15). Genes: HIS2 (PP7435_Chr1-0716, F2QMQ4)
  L-histidinol phosphate + H2O = L-histidinol + phosphate [RHEA:14465]
